# Glutathione metabolism - Hyphococcus flavus
KEGG pathway hfl00480
Organism: Hyphococcus flavus (Prokaryotes > Bacteria > Alphaproteobacteria > Hyphococcus)
Derived from the reference map by orthology, which does not show that the pathway is active here.
Class: Metabolism > Metabolism of other amino acids

Glutathione biosynthesis, glutamate => glutathione (module M00118, complete in this genome)
1. L-Glutamate => gamma-L-Glutamyl-L-cysteine. ATP + L-Glutamate + L-Cysteine <=> ADP + Orthophosphate + gamma-L-Glutamyl-L-cysteine (R00894, EC 6.3.2.2). Catalysed by glutamate---cysteine ligase: PUV54_04765; glutamate---cysteine ligase / carboxylate-amine ligase: PUV54_15310.
2. gamma-L-Glutamyl-L-cysteine => Glutathione. ATP + gamma-L-Glutamyl-L-cysteine + Glycine <=> ADP + Orthophosphate + Glutathione (R00497, EC 6.3.2.3). Catalysed by glutathione synthase: gshB (PUV54_06670).

Further reactions
- 5-Oxoproline => L-Glutamate. ATP + 5-Oxoproline + 2 H2O <=> ADP + Orthophosphate + L-Glutamate (R00251, EC 3.5.2.9). Catalysed by 5-oxoprolinase (ATP-hydrolysing) subunit A: pxpA (PUV54_07560).
- NADPH + Glutathione disulfide => NADP+ + Glutathione. 2 Glutathione + NADP+ <=> Glutathione disulfide + NADPH + H+ (R00115, EC 1.8.1.7). Catalysed by glutathione reductase (NADPH): gor (PUV54_08655).
- Glutathione => Cys-Gly + L-Glutamate. Glutathione + H2O <=> Cys-Gly + L-Glutamate (R00494, EC 3.4.19.13). Catalysed by gamma-glutamyltranspeptidase / glutathione hydrolase: ggt (PUV54_09935), ggt (PUV54_10450).
- Cys-Gly => Glycine + L-Cysteine. Cys-Gly + H2O <=> L-Cysteine + Glycine (R00899, EC 3.4.11.1). Catalysed by leucyl aminopeptidase: PUV54_00515, PUV54_07575, PUV54_13925.
- Glutathione + L-Amino acid => (5-L-Glutamyl)-L-amino acid + Cys-Gly. Glutathione + L-Amino acid <=> Cys-Gly + (5-L-Glutamyl)-L-amino acid (R01262, EC 2.3.2.2). Catalysed by gamma-glutamyltranspeptidase / glutathione hydrolase: ggt.
- RX + Glutathione => R-S-Glutathione. RX + Glutathione <=> Halide + R-S-Glutathione (R03522, EC 2.5.1.18). Catalysed by glutathione S-transferase: PUV54_02680, gstA (PUV54_03295), PUV54_03690, PUV54_06095, PUV54_06760, PUV54_08190, PUV54_09485, PUV54_09765, PUV54_11930.
- R-S-Glutathione => R-S-Cysteinylglycine + L-Glutamate. R-S-Glutathione + H2O <=> R-S-Cysteinylglycine + L-Glutamate (R03916, EC 2.3.2.2). Catalysed by gamma-glutamyltranspeptidase / glutathione hydrolase: ggt.
- R-S-Cysteinylglycine => S-Substituted L-cysteine + Glycine. R-S-Cysteinylglycine + H2O <=> S-Substituted L-cysteine + Glycine (R04951, EC 3.4.11.1). Catalysed by leucyl aminopeptidase: PUV54_00515, PUV54_07575, PUV54_13925.
- Glutathione => Glutathione disulfide. 2 Glutathione + ROOH <=> Glutathione disulfide + H2O + ROH (R12578, EC 1.11.1.27). Catalysed by glutaredoxin/glutathione-dependent peroxiredoxin: PUV54_15795.
- NADP+ => NADPH. Isocitrate + NADP+ <=> 2-Oxoglutarate + CO2 + NADPH + H+ (R00267, EC 1.1.1.42). Catalysed by isocitrate dehydrogenase: PUV54_10350.
- L-Ornithine => Putrescine. L-Ornithine <=> Putrescine + CO2 (R00670, EC 4.1.1.17). Catalysed by ornithine decarboxylase: PUV54_08795.
- Putrescine => Spermidine. S-Adenosylmethioninamine + Putrescine <=> 5'-Methylthioadenosine + Spermidine (R01920, EC 2.5.1.16). Catalysed by spermidine synthase: PUV54_07075.
- Cadaverine => Aminopropylcadaverine. S-Adenosylmethioninamine + Cadaverine <=> 5'-Methylthioadenosine + Aminopropylcadaverine (R08359, EC 2.5.1.16). Catalysed by spermidine synthase: PUV54_07075.

Modules complete in this genome
- Glutathione biosynthesis, glutamate => glutathione (M00118)
